Lipid metabolism > sphingolipid metabolism > complex sphingolipid biosynthesis > glycosylinositol phosphorylceramide (GIPC) biosynthesis > GIPC N-acetylglucosamine transferase (GINT1)
Manihot esculenta, MapMan bin assignment (MapMan store resource 540)

Identifier: 5.4.3.3.4
Parent bin: Lipid metabolism > sphingolipid metabolism > complex sphingolipid biosynthesis > glycosylinositol phosphorylceramide (GIPC) biosynthesis

Genes assigned to this bin (2):
- LOC110617529 (glucosamine inositolphosphorylceramide transferase 1)
- LOC110624866 (glucosamine inositolphosphorylceramide transferase 1)
